Sulfur metabolism in Rhodococcus triatomae BKS 15 14
Subsystem of EMBL GEMs Rhodococcus triatomae BKS 15 14, a genome-scale metabolic model of Rhodococcus triatomae BKS 15 14. It holds 4 reactions and 4 genes.
The model file names no subsystems; reactions are grouped by the subsystem or pathway that their identifiers have in BiGG, VMH, KEGG or MetaCyc, so a group may be only a fragment of its pathway.

reaction | equation | compartment | EC | gene rule | PMID
FDMOtau: FMNH2 dependent monooxygenase | Reduced FMN + O2 + Taurine => Aminoacetaldehyde + FMN + H+ + H2O + Sulfite | cytosol | - | WP_007529212.1 | -
ALDD31: Aminoacetaldehyde oxidation | Aminoacetaldehyde + H2O + NAD+ => Glycine + 2 H+ + NADH | cytosol | - | WP_007531764.1 | -
MSHAMID | H2O + Bimane conjugated mycothiol (mtb) => 1D-myo-inositol 2-deoxy-D-glucopyranoside + Acetyl-cystine-bimane | cytosol | - | WP_007532187.1 | -
MSHS: Mycothiol synthase | Acetyl-CoA + Cys-1D-myo-inositol 2-deoxy-D-glucopyranoside => CoA + Mycothiol (reduced) | cytosol | - | WP_007529906.1 | -

Genes: WP_007531764.1, WP_007529212.1, WP_007532187.1, WP_007529906.1